Organism: Zea mays

Ligands in cell-cell communication lists:
A0A3L6DBQ7: listed by PlantPhoneDB; from orthologs
B6TID7: listed by PlantPhoneDB; from orthologs
LOC100276794: listed by PlantPhoneDB; from orthologs

Receptor: A0A1D6J2V0